MapMan bin: Lipid metabolism > phytosterol biosynthesis > phytosterol C4-demethylation complex
Species: Vanilla planifolia
Database: MapMan bin assignment (PLAZA 5.0)
Identifier: 5.5.2
Parent bin: Lipid metabolism > phytosterol biosynthesis
Child terms with annotated genes: Lipid metabolism > phytosterol biosynthesis > phytosterol C4-demethylation complex > methylsterol monooxygenase component SMO1 (2); Lipid metabolism > phytosterol biosynthesis > phytosterol C4-demethylation complex > methylsterol monooxygenase component SMO2 (3); Lipid metabolism > phytosterol biosynthesis > phytosterol C4-demethylation complex > 3-beta hydroxysteroid dehydrogenase component CSD (2); Lipid metabolism > phytosterol biosynthesis > phytosterol C4-demethylation complex > sterone ketoreductase component SKR (2); Lipid metabolism > phytosterol biosynthesis > phytosterol C4-demethylation complex > scaffold protein component ERG28 (1)

Lipid metabolism > phytosterol biosynthesis > phytosterol C4-demethylation complex > methylsterol monooxygenase component SMO1 (2):
- HPP92_022572
- HPP92_026751

Lipid metabolism > phytosterol biosynthesis > phytosterol C4-demethylation complex > methylsterol monooxygenase component SMO2 (3):
HPP92_000740, HPP92_001676, HPP92_027962

Lipid metabolism > phytosterol biosynthesis > phytosterol C4-demethylation complex > 3-beta hydroxysteroid dehydrogenase component CSD (2):
- HPP92_001319
- HPP92_011698

Lipid metabolism > phytosterol biosynthesis > phytosterol C4-demethylation complex > sterone ketoreductase component SKR (2):
HPP92_001904, HPP92_023509

Lipid metabolism > phytosterol biosynthesis > phytosterol C4-demethylation complex > scaffold protein component ERG28 (1):
HPP92_019513
